Organism: Chara braunii
Source: MapMan bin assignment (PLAZA 5.0)

Genes assigned to this bin (1):
- CBR_g48741

MapMan bin: Amino acid metabolism > biosynthesis > glutamate family > glutamate-derived amino acids > arginine > argininosuccinate lyase
Identifier: 4.1.1.1.2.4
Parent bin: Amino acid metabolism > biosynthesis > glutamate family > glutamate-derived amino acids > arginine
